Cell Envelope Biosynthesis in Rhodovibrio salinarum DSM 9154
Subsystem of EMBL GEMs Rhodovibrio salinarum DSM 9154, a genome-scale metabolic model of Rhodovibrio salinarum DSM 9154. It holds 111 reactions and 42 genes.
The model file names no subsystems; reactions are grouped by the subsystem or pathway that their identifiers have in BiGG, VMH, KEGG or MetaCyc, so a group may be only a fragment of its pathway.

1. 3-oxoacyl-[acyl-carrier-protein] reductase (n-C4:0), EC 1.1.1.100
   Acetoacetyl-ACP + H+ + NADPH <-> (3R)-3-Hydroxyacyl-[acyl-carrier protein] + NADP+  (cytosol)
   Genes: WP_027287106.1 or WP_027289242.1 or WP_027289662.1 or WP_051431868.1 or WP_081728551.1

2. 3-hydroxyacyl-[acyl-carrier-protein] dehydratase (n-C4:0), EC 4.2.1.58
   (3R)-3-Hydroxyacyl-[acyl-carrier protein] -> But-2-enoyl-[acyl-carrier protein] + H2O  (cytosol)
   Genes: WP_027287404.1 or WP_027288983.1

3. Enoyl-[acyl-carrier-protein] reductase (NADH) (n-C4:0), EC 2.3.1.-
   But-2-enoyl-[acyl-carrier protein] + H+ + NADH -> Butyryl-ACP (n-C4:0ACP) + NAD+  (cytosol)
   Genes: WP_037255545.1 or WP_037255819.1

4. 3-oxoacyl-[acyl-carrier-protein] synthase (n-C6:0), EC 2.3.1.86
   Butyryl-ACP (n-C4:0ACP) + H+ + Malonyl-[acyl-carrier protein] -> 3-Oxohexanoyl-[acyl-carrier protein] + Acyl carrier protein + CO2  (cytosol)
   Genes: WP_027287103.1 or WP_027287405.1 or WP_027288886.1 or WP_027289240.1

5. 3-oxoacyl-[acyl-carrier-protein] reductase (n-C6:0), EC 2.3.1.86
   3-Oxohexanoyl-[acyl-carrier protein] + H+ + NADPH <-> (R)-3-Hydroxyhexanoyl-[acyl-carrier protein] + NADP+  (cytosol)
   Genes: WP_027287106.1 or WP_027289242.1 or WP_027289662.1 or WP_051431868.1 or WP_081728551.1

6. 3-hydroxyacyl-[acyl-carrier-protein] dehydratase (n-C6:0), EC 4.2.1.59
   (R)-3-Hydroxyhexanoyl-[acyl-carrier protein] -> H2O + Trans-Hex-2-enoyl-[acyl-carrier protein]  (cytosol)
   Genes: WP_027287404.1 or WP_027288983.1

7. Enoyl-[acyl-carrier-protein] reductase (NADH) (n-C6:0), EC 2.3.1.-
   H+ + NADH + Trans-Hex-2-enoyl-[acyl-carrier protein] -> Hexanoyl-ACP (n-C6:0ACP) + NAD+  (cytosol)
   Genes: WP_037255545.1 or WP_037255819.1

8. 3-oxoacyl-[acyl-carrier-protein] synthase (n-C8:0), EC 2.3.1.86
   H+ + Hexanoyl-ACP (n-C6:0ACP) + Malonyl-[acyl-carrier protein] -> 3-Oxooctanoyl-[acyl-carrier protein] + Acyl carrier protein + CO2  (cytosol)
   Genes: WP_027287103.1 or WP_027287405.1 or WP_027288886.1 or WP_027289240.1

9. 3-oxoacyl-[acyl-carrier-protein] reductase (n-C8:0), EC 2.3.1.86
   3-Oxooctanoyl-[acyl-carrier protein] + H+ + NADPH <-> (R)-3-Hydroxyoctanoyl-[acyl-carrier protein] + NADP+  (cytosol)
   Genes: WP_027287106.1 or WP_027289242.1 or WP_027289662.1 or WP_051431868.1 or WP_081728551.1

10. 3-hydroxyacyl-[acyl-carrier-protein] dehydratase (n-C8:0), EC 4.2.1.59
   (R)-3-Hydroxyoctanoyl-[acyl-carrier protein] -> H2O + Trans-Oct-2-enoyl-[acyl-carrier protein]  (cytosol)
   Genes: WP_027287404.1 or WP_027288983.1

11. Enoyl-[acyl-carrier-protein] reductase (NADH) (n-C8:0), EC 2.3.1.-
   H+ + NADH + Trans-Oct-2-enoyl-[acyl-carrier protein] -> NAD+ + Octanoyl-ACP (n-C8:0ACP)  (cytosol)
   Genes: WP_037255545.1 or WP_037255819.1

12. 3-oxoacyl-[acyl-carrier-protein] synthase (n-C10:0), EC 2.3.1.86
   H+ + Malonyl-[acyl-carrier protein] + Octanoyl-ACP (n-C8:0ACP) -> 3-Oxodecanoyl-[acyl-carrier protein] + Acyl carrier protein + CO2  (cytosol)
   Genes: WP_027287103.1 or WP_027287405.1 or WP_027288886.1 or WP_027289240.1

13. 3-oxoacyl-[acyl-carrier-protein] reductase (n-C10:0), EC 2.3.1.86
   3-Oxodecanoyl-[acyl-carrier protein] + H+ + NADPH <-> (R)-3-Hydroxydecanoyl-[acyl-carrier protein] + NADP+  (cytosol)
   Genes: WP_027287106.1 or WP_027289242.1 or WP_027289662.1 or WP_051431868.1 or WP_081728551.1

14. 3-hydroxyacyl-[acyl-carrier-protein] dehydratase (n-C10:0), EC 4.2.1.59
   (R)-3-Hydroxydecanoyl-[acyl-carrier protein] -> H2O + Trans-Dec-2-enoyl-[acyl-carrier protein]  (cytosol)
   Genes: WP_027287404.1 or WP_027288983.1

15. Enoyl-[acyl-carrier-protein] reductase (NADH) (n-C10:0), EC 2.3.1.-
   H+ + NADH + Trans-Dec-2-enoyl-[acyl-carrier protein] -> Decanoyl-ACP (n-C10:0ACP) + NAD+  (cytosol)
   Genes: WP_037255545.1 or WP_037255819.1

16. 3-oxoacyl-[acyl-carrier-protein] synthase (n-C12:0), EC 2.3.1.86
   Decanoyl-ACP (n-C10:0ACP) + H+ + Malonyl-[acyl-carrier protein] -> 3-Oxododecanoyl-[acyl-carrier protein] + Acyl carrier protein + CO2  (cytosol)
   Genes: WP_027287103.1 or WP_027287405.1 or WP_027288886.1 or WP_027289240.1

17. 3-oxoacyl-[acyl-carrier-protein] reductase (n-C12:0), EC 2.3.1.86
   3-Oxododecanoyl-[acyl-carrier protein] + H+ + NADPH <-> (R)-3-Hydroxydodecanoyl-[acyl-carrier protein] + NADP+  (cytosol)
   Genes: WP_027287106.1 or WP_027289242.1 or WP_027289662.1 or WP_051431868.1 or WP_081728551.1

18. 3-hydroxyacyl-[acyl-carrier-protein] dehydratase (n-C12:0), EC 4.2.1.59
   (R)-3-Hydroxydodecanoyl-[acyl-carrier protein] -> H2O + Trans-Dodec-2-enoyl-[acyl-carrier protein]  (cytosol)
   Genes: WP_027287404.1 or WP_027288983.1

19. Enoyl-[acyl-carrier-protein] reductase (NADH) (n-C12:0), EC 2.3.1.-
   H+ + NADH + Trans-Dodec-2-enoyl-[acyl-carrier protein] -> Dodecanoyl-ACP (n-C12:0ACP) + NAD+  (cytosol)
   Genes: WP_037255545.1 or WP_037255819.1

20. 3-oxoacyl-[acyl-carrier-protein] synthase (n-C14:0), EC 2.3.1.86
   Dodecanoyl-ACP (n-C12:0ACP) + H+ + Malonyl-[acyl-carrier protein] -> 3-Oxotetradecanoyl-[acyl-carrier protein] + Acyl carrier protein + CO2  (cytosol)
   Genes: WP_027287103.1 or WP_027287405.1 or WP_027288886.1 or WP_027289240.1

21. 3-oxoacyl-[acyl-carrier-protein] reductase (n-C14:0), EC 2.3.1.86
   3-Oxotetradecanoyl-[acyl-carrier protein] + H+ + NADPH <-> (R)-3-Hydroxytetradecanoyl-[acyl-carrier protein] + NADP+  (cytosol)
   Genes: WP_027287106.1 or WP_027289242.1 or WP_027289662.1 or WP_051431868.1 or WP_081728551.1

22. 3-hydroxyacyl-[acyl-carrier-protein] dehydratase (n-C14:0), EC 4.2.1.59
   (R)-3-Hydroxytetradecanoyl-[acyl-carrier protein] -> H2O + Trans-Tetradec-2-enoyl-[acyl-carrier protein]  (cytosol)
   Genes: WP_027287404.1 or WP_027288983.1

23. Enoyl-[acyl-carrier-protein] reductase (NADH) (n-C14:0), EC 2.3.1.-
   H+ + NADH + Trans-Tetradec-2-enoyl-[acyl-carrier protein] -> Myristoyl-ACP (n-C14:0ACP) + NAD+  (cytosol)
   Genes: WP_037255545.1 or WP_037255819.1

24. 3-oxoacyl-[acyl-carrier-protein] synthase (n-C16:0), EC 2.3.1.86
   H+ + Malonyl-[acyl-carrier protein] + Myristoyl-ACP (n-C14:0ACP) -> 3-Oxohexadecanoyl-[acyl-carrier protein] + Acyl carrier protein + CO2  (cytosol)
   Genes: WP_027287103.1 or WP_027287405.1 or WP_027288886.1 or WP_027289240.1

25. 3-oxoacyl-[acyl-carrier-protein] reductase (n-C16:0), EC 2.3.1.86
   3-Oxohexadecanoyl-[acyl-carrier protein] + H+ + NADPH <-> R-3-hydroxypalmitoyl-[acyl-carrier protein] + NADP+  (cytosol)
   Genes: WP_027287106.1 or WP_027289242.1 or WP_027289662.1 or WP_051431868.1 or WP_081728551.1

26. 3-hydroxyacyl-[acyl-carrier-protein] dehydratase (n-C16:0), EC 4.2.1.59
   R-3-hydroxypalmitoyl-[acyl-carrier protein] -> H2O + Trans-Hexadec-2-enoyl-[acyl-carrier protein]  (cytosol)
   Genes: WP_027287404.1 or WP_027288983.1

27. Enoyl-[acyl-carrier-protein] reductase (NADH) (n-C16:0), EC 1.3.1.9
   H+ + NADH + Trans-Hexadec-2-enoyl-[acyl-carrier protein] -> NAD+ + Palmitoyl-ACP (n-C16:0ACP)  (cytosol)
   Genes: WP_037255545.1 or WP_037255819.1

28. 3-oxoacyl-[acyl-carrier-protein] synthase (n-C18:0), EC 2.3.1.41
   H+ + Malonyl-[acyl-carrier protein] + Palmitoyl-ACP (n-C16:0ACP) -> 3-Oxooctadecanoyl-[acyl-carrier protein] + Acyl carrier protein + CO2  (cytosol)
   Genes: WP_027287103.1 or WP_027287405.1 or WP_027288886.1 or WP_027289240.1

29. 3-oxoacyl-[acyl-carrier-protein] reductase (n-C18:0), EC 1.1.1.100
   3-Oxooctadecanoyl-[acyl-carrier protein] + H+ + NADPH <-> (R)-3-Hydroxyoctadecanoyl-[acyl-carrier protein] + NADP+  (cytosol)
   Genes: WP_027287106.1 or WP_027289242.1 or WP_027289662.1 or WP_051431868.1 or WP_081728551.1

30. 3-hydroxyacyl-[acyl-carrier-protein] dehydratase (n-C18:0), EC 4.2.1.61
   (R)-3-Hydroxyoctadecanoyl-[acyl-carrier protein] -> H2O + Trans-octadec-2-enoyl-[acyl-carrier protein]  (cytosol)
   Genes: WP_027287404.1 or WP_027288983.1

31. Enoyl-[acyl-carrier-protein] reductase (NADH) (n-C18:0), EC 1.3.1.9
   H+ + NADH + Trans-octadec-2-enoyl-[acyl-carrier protein] -> NAD+ + Octadecanoyl-ACP (n-C18:0ACP)  (cytosol)
   Genes: WP_037255545.1 or WP_037255819.1

32. Enoyl-[acyl-carrier-protein] reductase (NADPH) (n-C18:0), EC 1.3.1.10
   H+ + NADPH + Trans-octadec-2-enoyl-[acyl-carrier protein] -> NADP+ + Octadecanoyl-ACP (n-C18:0ACP)  (cytosol)
   Genes: WP_037255545.1 or WP_037255819.1

33. Acyl-[acyl-carrier-protein] synthetase (n-C14:0), EC 6.2.1.20
   Acyl carrier protein + ATP + Tetradecanoate (n-C14:0) -> AMP + Myristoyl-ACP (n-C14:0ACP) + Diphosphate  (cytosol)
   Genes: WP_051431979.1

34. Acyl-[acyl-carrier-protein] synthetase  (n-C14:1), EC 6.2.1.20
   Acyl carrier protein + ATP + Tetradecenoate (n-C14:1) -> AMP + Diphosphate + Cis-tetradec-7-enoyl-[acyl-carrier protein] (n-C14:1)  (cytosol)
   Genes: WP_051431979.1

35. 3-oxoacyl-[acyl-carrier-protein] synthase (n-C16:1), EC 2.3.1.41
   H+ + Malonyl-[acyl-carrier protein] + Cis-tetradec-7-enoyl-[acyl-carrier protein] (n-C14:1) -> 3-oxo-cis-palm-9-eoyl-[acyl-carrier protein] + Acyl carrier protein + CO2  (cytosol)
   Genes: WP_027287103.1 or WP_027287405.1 or WP_027288886.1 or WP_027289240.1

36. 3-oxoacyl-[acyl-carrier-protein] reductase (n-C16:1), EC 1.1.1.100
   3-oxo-cis-palm-9-eoyl-[acyl-carrier protein] + H+ + NADPH -> (R)-3-hydroxy-cis-palm-9-eoyl-[acyl-carrier protein] + NADP+  (cytosol)
   Genes: WP_027287106.1 or WP_027289242.1 or WP_027289662.1 or WP_051431868.1 or WP_081728551.1

37. 3-hydroxyacyl-[acyl-carrier-protein] dehydratase (n-C16:1), EC 4.2.1.61
   (R)-3-hydroxy-cis-palm-9-eoyl-[acyl-carrier protein] -> H2O + Trans-3-cis-9-palmitoleoyl-[acyl-carrier protein]  (cytosol)
   Genes: WP_027287404.1 or WP_027288983.1

38. Enoyl-[acyl-carrier-protein] reductase (NADH) (n-C16:1), EC 1.3.1.9
   H+ + NADH + Trans-3-cis-9-palmitoleoyl-[acyl-carrier protein] -> Cis-hexadec-9-enoyl-[acyl-carrier protein] (n-C16:1) + NAD+  (cytosol)
   Genes: WP_037255545.1 or WP_037255819.1

39. 3-oxoacyl-[acyl-carrier-protein] synthase (n-C18:1), EC 2.3.1.179
   H+ + Cis-hexadec-9-enoyl-[acyl-carrier protein] (n-C16:1) + Malonyl-[acyl-carrier protein] -> 3-oxo-cis-vacc-11-enoyl-[acyl-carrier protein] + Acyl carrier protein + CO2  (cytosol)
   Genes: WP_027287103.1 or WP_027287405.1 or WP_027288886.1 or WP_027289240.1

40. 3-oxoacyl-[acyl-carrier-protein] reductase (n-C18:1), EC 1.1.1.100
   3-oxo-cis-vacc-11-enoyl-[acyl-carrier protein] + H+ + NADPH -> (R)-3-hydroxy-cis-vacc-11-enoyl-[acyl-carrier protein] + NADP+  (cytosol)
   Genes: WP_027287106.1 or WP_027289242.1 or WP_027289662.1 or WP_051431868.1 or WP_081728551.1

41. 3-hydroxyacyl-[acyl-carrier-protein] dehydratase (n-C18:1), EC 4.2.1.61
   (R)-3-hydroxy-cis-vacc-11-enoyl-[acyl-carrier protein] -> H2O + Trans-3-cis-11-vacceoyl-[acyl-carrier protein]  (cytosol)
   Genes: WP_027287404.1 or WP_027288983.1

42. Enoyl-[acyl-carrier-protein] reductase (NADH) (n-C18:1), EC 1.3.1.9
   H+ + NADH + Trans-3-cis-11-vacceoyl-[acyl-carrier protein] -> NAD+ + Cis-octadec-11-enoyl-[acyl-carrier protein] (n-C18:1)  (cytosol)
   Genes: WP_037255545.1 or WP_037255819.1

43. Enoyl-[acyl-carrier-protein] reductase (NADPH) (n-C18:1), EC 1.3.1.10
   H+ + NADPH + Trans-3-cis-11-vacceoyl-[acyl-carrier protein] -> NADP+ + Cis-octadec-11-enoyl-[acyl-carrier protein] (n-C18:1)  (cytosol)
   Genes: WP_037255545.1 or WP_037255819.1

44. Acyl-[acyl-carrier-protein] synthetase  (n-C16:0), EC 6.2.1.20
   Acyl carrier protein + ATP + Hexadecanoate (n-C16:0) -> AMP + Palmitoyl-ACP (n-C16:0ACP) + Diphosphate  (cytosol)
   Genes: WP_051431979.1

45. Acyl-[acyl-carrier-protein] synthetase  (n-C16:1)
   Acyl carrier protein + ATP + Hexadecenoate (n-C16:1) -> AMP + Cis-hexadec-9-enoyl-[acyl-carrier protein] (n-C16:1) + Diphosphate  (cytosol)
   Genes: WP_051431979.1

46. Acyl-[acyl-carrier-protein] synthetase  (n-C18:1)
   Acyl carrier protein + ATP + Octadecenoate (n-C18:1) -> AMP + Cis-octadec-11-enoyl-[acyl-carrier protein] (n-C18:1) + Diphosphate  (cytosol)
   Genes: WP_051431979.1

47. Acyl-[acyl-carrier-protein] synthetase  (n-C18:0), EC 6.2.1.20
   Acyl carrier protein + ATP + Octadecanoate (n-C18:0) -> AMP + Octadecanoyl-ACP (n-C18:0ACP) + Diphosphate  (cytosol)
   Genes: WP_051431979.1

48. Acyl-[acyl-carrier-protein] synthetase  (n-C12:0), EC 6.2.1.
   Acyl carrier protein + ATP + Dodecanoate (n-C12:0) -> AMP + Dodecanoyl-ACP (n-C12:0ACP) + Diphosphate  (cytosol)
   Genes: WP_051431979.1

49. Acyl-[acyl-carrier-protein] synthetase  (n-C10:0), EC 6.2.1.20
   Acyl carrier protein + ATP + Decanoate (n-C10:0) -> AMP + Decanoyl-ACP (n-C10:0ACP) + Diphosphate  (cytosol)
   Genes: WP_051431979.1

50. Acyl-[acyl-carrier-protein] synthetase  (n-C8:0), EC 6.2.1.
   Acyl carrier protein + ATP + Octanoate (n-C8:0) -> AMP + Octanoyl-ACP (n-C8:0ACP) + Diphosphate  (cytosol)
   Genes: WP_051431979.1

51. Enoyl-[acyl-carrier-protein] reductase (NADPH) (n-C16:1), EC 1.3.1.10
   H+ + NADPH + Trans-3-cis-9-palmitoleoyl-[acyl-carrier protein] -> Cis-hexadec-9-enoyl-[acyl-carrier protein] (n-C16:1) + NADP+  (cytosol)
   Genes: WP_037255545.1 or WP_037255819.1

52. Enoyl-[acyl-carrier-protein] reductase (NADPH) (n-C16:0), EC 1.3.1.10
   H+ + NADPH + Trans-Hexadec-2-enoyl-[acyl-carrier protein] -> NADP+ + Palmitoyl-ACP (n-C16:0ACP)  (cytosol)
   Genes: WP_037255545.1 or WP_037255819.1

53. Enoyl-[acyl-carrier-protein] reductase (NADPH) (n-C14:0), EC 2.3.1.86
   H+ + NADPH + Trans-Tetradec-2-enoyl-[acyl-carrier protein] -> Myristoyl-ACP (n-C14:0ACP) + NADP+  (cytosol)
   Genes: WP_037255545.1 or WP_037255819.1

54. Enoyl-[acyl-carrier-protein] reductase (NADPH) (n-C12:0), EC 2.3.1.86
   H+ + NADPH + Trans-Dodec-2-enoyl-[acyl-carrier protein] -> Dodecanoyl-ACP (n-C12:0ACP) + NADP+  (cytosol)
   Genes: WP_037255545.1 or WP_037255819.1

55. Enoyl-[acyl-carrier-protein] reductase (NADPH) (n-C10:0), EC 2.3.1.86
   H+ + NADPH + Trans-Dec-2-enoyl-[acyl-carrier protein] -> Decanoyl-ACP (n-C10:0ACP) + NADP+  (cytosol)
   Genes: WP_037255545.1 or WP_037255819.1

56. Trans-2-decenoyl-ACP isomerase
   Trans-Dec-2-enoyl-[acyl-carrier protein] <-> Cis-dec-3-enoyl-[acyl-carrier protein] (n-C10:1)  (cytosol)
   Genes: WP_027287404.1 or WP_027288983.1

57. 3-oxoacyl-[acyl-carrier-protein] synthase (n-C12:1), EC 2.3.1.41
   Cis-dec-3-enoyl-[acyl-carrier protein] (n-C10:1) + H+ + Malonyl-[acyl-carrier protein] -> 3-oxo-cis-dodec-5-enoyl-[acyl-carrier protein] + Acyl carrier protein + CO2  (cytosol)
   Genes: WP_027287103.1 or WP_027287405.1 or WP_027288886.1 or WP_027289240.1

58. 3-oxoacyl-[acyl-carrier-protein] reductase (n-C12:1), EC 1.1.1.100
   3-oxo-cis-dodec-5-enoyl-[acyl-carrier protein] + H+ + NADPH -> (R)-3-hydroxy-cis-dodec-5-enoyl-[acyl-carrier protein] + NADP+  (cytosol)
   Genes: WP_027287106.1 or WP_027289242.1 or WP_027289662.1 or WP_051431868.1 or WP_081728551.1

59. 3-hydroxyacyl-[acyl-carrier-protein] dehydratase (n-C12:1), EC 4.2.1.61
   (R)-3-hydroxy-cis-dodec-5-enoyl-[acyl-carrier protein] -> H2O + Trans-3-cis-5-dodecenoyl-[acyl-carrier protein]  (cytosol)
   Genes: WP_027287404.1 or WP_027288983.1

60. Enoyl-[acyl-carrier-protein] reductase (NADH) (n-C12:1), EC 1.3.1.9
   H+ + NADH + Trans-3-cis-5-dodecenoyl-[acyl-carrier protein] -> Cis-dodec-5-enoyl-[acyl-carrier protein] (n-C12:1) + NAD+  (cytosol)
   Genes: WP_037255545.1 or WP_037255819.1

61. 3-oxoacyl-[acyl-carrier-protein] synthase (n-C14:1), EC 2.3.1.41
   Cis-dodec-5-enoyl-[acyl-carrier protein] (n-C12:1) + H+ + Malonyl-[acyl-carrier protein] -> 3-oxo-cis-myristol-7-eoyl-[acyl-carrier protein] + Acyl carrier protein + CO2  (cytosol)
   Genes: WP_027287103.1 or WP_027287405.1 or WP_027288886.1 or WP_027289240.1

62. 3-oxoacyl-[acyl-carrier-protein] reductase (n-C14:1), EC 1.1.1.100
   3-oxo-cis-myristol-7-eoyl-[acyl-carrier protein] + H+ + NADPH -> (R)-3-hydroxy-cis-myristol-7-eoyl-[acyl-carrier protein] + NADP+  (cytosol)
   Genes: WP_027287106.1 or WP_027289242.1 or WP_027289662.1 or WP_051431868.1 or WP_081728551.1

63. 3-hydroxyacyl-[acyl-carrier-protein] dehydratase (n-C14:1), EC 4.2.1.61
   (R)-3-hydroxy-cis-myristol-7-eoyl-[acyl-carrier protein] -> H2O + Trans-3-cis-7-myristoleoyl-[acyl-carrier protein]  (cytosol)
   Genes: WP_027287404.1 or WP_027288983.1

64. Enoyl-[acyl-carrier-protein] reductase (NADH) (n-C14:1), EC 1.3.1.9
   H+ + NADH + Trans-3-cis-7-myristoleoyl-[acyl-carrier protein] -> NAD+ + Cis-tetradec-7-enoyl-[acyl-carrier protein] (n-C14:1)  (cytosol)
   Genes: WP_037255545.1 or WP_037255819.1

65. Enoyl-[acyl-carrier-protein] reductase (NADPH) (n-C14:1), EC 1.3.1.10
   H+ + NADPH + Trans-3-cis-7-myristoleoyl-[acyl-carrier protein] -> NADP+ + Cis-tetradec-7-enoyl-[acyl-carrier protein] (n-C14:1)  (cytosol)
   Genes: WP_037255545.1 or WP_037255819.1

66. Enoyl-[acyl-carrier-protein] reductase (NADPH) (n-C12:1), EC 1.3.1.10
   H+ + NADPH + Trans-3-cis-5-dodecenoyl-[acyl-carrier protein] -> Cis-dodec-5-enoyl-[acyl-carrier protein] (n-C12:1) + NADP+  (cytosol)
   Genes: WP_037255545.1 or WP_037255819.1

67. Enoyl-[acyl-carrier-protein] reductase (NADPH) (n-C8:0), EC 2.3.1.86
   H+ + NADPH + Trans-Oct-2-enoyl-[acyl-carrier protein] -> NADP+ + Octanoyl-ACP (n-C8:0ACP)  (cytosol)
   Genes: WP_037255545.1 or WP_037255819.1

68. Enoyl-[acyl-carrier-protein] reductase (NADPH) (n-C6:0), EC 2.3.1.86
   H+ + NADPH + Trans-Hex-2-enoyl-[acyl-carrier protein] -> Hexanoyl-ACP (n-C6:0ACP) + NADP+  (cytosol)
   Genes: WP_037255545.1 or WP_037255819.1

69. Enoyl-[acyl-carrier-protein] reductase (NADPH) (n-C4:0), EC 2.3.1.86
   But-2-enoyl-[acyl-carrier protein] + H+ + NADPH -> Butyryl-ACP (n-C4:0ACP) + NADP+  (cytosol)
   Genes: WP_037255545.1 or WP_037255819.1

70. D-alanine-D-alanine ligase (reversible), EC 6.3.2.4
   2 D-Alanine + ATP <-> ADP + D-Alanyl-D-alanine + H+ + Phosphate  (cytosol)
   Genes: WP_027289364.1

71. UDP-N-acetylmuramoyl-L-alanyl-D-glutamyl-meso-2,6-diaminopimeloyl-D-alanyl-D-alanine synthetase, EC 6.3.2.10
   D-Alanyl-D-alanine + ATP + UDP-N-acetylmuramoyl-L-alanyl-D-gamma-glutamyl-meso-2,6-diaminopimelate -> ADP + H+ + Phosphate + UDP-N-acetylmuramoyl-L-alanyl-D-glutamyl-meso-2,6-diaminopimeloyl-D-alanyl-D-alanine  (cytosol)
   Genes: WP_037256472.1

72. Phospho-N-acetylmuramoyl-pentapeptide-transferase (meso-2,6-diaminopimelate), EC 2.7.8.13
   Undecaprenyl phosphate + UDP-N-acetylmuramoyl-L-alanyl-D-glutamyl-meso-2,6-diaminopimeloyl-D-alanyl-D-alanine -> Undecaprenyl-diphospho-N-acetylmuramoyl-L-alanyl-D-glutamyl-meso-2,6-diaminopimeloyl-D-alanyl-D-alanine + UMP  (cytosol)
   Genes: WP_027289360.1

73. UDP-N-acetylglucosamine-N-acetylmuramyl-(pentapeptide)pyrophosphoryl-undecaprenol N-acetylglucosamine transferase, EC 2.4.1.227
   UDP-N-acetyl-D-glucosamine + Undecaprenyl-diphospho-N-acetylmuramoyl-L-alanyl-D-glutamyl-meso-2,6-diaminopimeloyl-D-alanyl-D-alanine -> H+ + Undecaprenyl-diphospho-N-acetylmuramoyl-(N-acetylglucosamine)-L-ala-D-glu-meso-2,6-diaminopimeloyl-D-ala-D-ala + UDP  (cytosol)
   Genes: WP_051432202.1

74. Ethanolamine ammonia-lyase, EC 4.3.1.7
   Ethanolamine -> Acetaldehyde + Ammonium  (cytosol)

75. Fatty-acid-CoA ligase (decanoate transport via vectoral Co-A coupling)
   ATP [cytosol] + CoA [cytosol] + Decanoate (n-C10:0) [periplasm] + H+ [periplasm] -> AMP [cytosol] + Decanoyl-CoA (n-C10:0CoA) [cytosol] + H+ [cytosol] + Diphosphate [cytosol]
   Genes: WP_027288753.1 or WP_027289943.1 or WP_081728673.1

76. Fatty-acid-CoA thioesterase (decanoate), EC 3.1.2.2
   Decanoyl-CoA (n-C10:0CoA) + H2O -> CoA + Decanoate (n-C10:0) + H+  (cytosol)

77. Fatty-acid-CoA ligase (dodecanoate transport via vectoral Co-A coupling)
   ATP [cytosol] + CoA [cytosol] + Dodecanoate (n-C12:0) [periplasm] + H+ [periplasm] -> AMP [cytosol] + Dodecanoyl-CoA (n-C12:0CoA) [cytosol] + H+ [cytosol] + Diphosphate [cytosol]
   Genes: WP_027288753.1 or WP_027289943.1 or WP_081728673.1

78. Fatty-acid-CoA ligase (tetradecanoate transport via vectoral Co-A coupling)
   ATP [cytosol] + CoA [cytosol] + H+ [periplasm] + Tetradecanoate (n-C14:0) [periplasm] -> AMP [cytosol] + H+ [cytosol] + Diphosphate [cytosol] + Tetradecanoyl-CoA (n-C14:0CoA) [cytosol]
   Genes: WP_027288753.1 or WP_027289943.1 or WP_081728673.1

79. Fatty-acid-CoA thioesterase (tetradecanoate), EC 3.1.2.2
   H2O + Tetradecanoyl-CoA (n-C14:0CoA) -> CoA + H+ + Tetradecanoate (n-C14:0)  (cytosol)
   Genes: WP_027289120.1

80. Fatty-acid-CoA ligase (tetradecenoate transport via vectoral Co-A coupling)
   ATP [cytosol] + CoA [cytosol] + H+ [periplasm] + Tetradecenoate (n-C14:1) [periplasm] -> AMP [cytosol] + H+ [cytosol] + Diphosphate [cytosol] + Tetradecenoyl-CoA (n-C14:1CoA) [cytosol]
   Genes: WP_027289943.1 or WP_081728673.1

81. Fatty-acid-CoA ligase (hexadecanoate transport via vectoral Co-A coupling)
   ATP [cytosol] + CoA [cytosol] + H+ [periplasm] + Hexadecanoate (n-C16:0) [periplasm] -> AMP [cytosol] + H+ [cytosol] + Palmitoyl-CoA (n-C16:0CoA) [cytosol] + Diphosphate [cytosol]
   Genes: WP_027288753.1 or WP_027289943.1 or WP_081728673.1

82. Fatty-acid-CoA thioesterase (hexadecanoate), EC 3.1.2.22
   H2O + Palmitoyl-CoA (n-C16:0CoA) -> CoA + H+ + Hexadecanoate (n-C16:0)  (cytosol)
   Genes: WP_027289120.1

83. Fatty-acid-CoA ligase (hexadecenoate transport via vectoral Co-A coupling)
   ATP [cytosol] + CoA [cytosol] + H+ [periplasm] + Hexadecenoate (n-C16:1) [periplasm] -> AMP [cytosol] + H+ [cytosol] + Hexadecenoyl-CoA (n-C16:1CoA) [cytosol] + Diphosphate [cytosol]
   Genes: WP_027289943.1 or WP_081728673.1

84. Fatty-acid-CoA thioesterase (hexadecenoate)
   H2O + Hexadecenoyl-CoA (n-C16:1CoA) -> CoA + H+ + Hexadecenoate (n-C16:1)  (cytosol)
   Genes: WP_027289120.1

85. Fatty-acid-CoA ligase (octadecanoate transport via vectoral Co-A coupling)
   ATP [cytosol] + CoA [cytosol] + H+ [periplasm] + Octadecanoate (n-C18:0) [periplasm] -> AMP [cytosol] + H+ [cytosol] + Diphosphate [cytosol] + Stearoyl-CoA (n-C18:0CoA) [cytosol]
   Genes: WP_027289943.1 or WP_081728673.1

86. Fatty-acid-CoA ligase (octadecenoate transport via vectoral Co-A coupling)
   ATP [cytosol] + CoA [cytosol] + H+ [periplasm] + Octadecenoate (n-C18:1) [periplasm] -> AMP [cytosol] + H+ [cytosol] + Octadecenoyl-CoA (n-C18:1CoA) [cytosol] + Diphosphate [cytosol]
   Genes: WP_027289943.1 or WP_081728673.1

87. Fatty-acid-CoA ligase (hexanoate transport via vectoral Co-A coupling)
   ATP [cytosol] + CoA [cytosol] + H+ [periplasm] + Hexanoate (n-C6:0) [periplasm] -> AMP [cytosol] + H+ [cytosol] + Hexanoyl-CoA (n-C6:0CoA) [cytosol] + Diphosphate [cytosol]
   Genes: WP_027288753.1 or WP_027289943.1 or WP_081728673.1

88. Fatty-acid-CoA ligase (octanoate transport via vectoral Co-A coupling)
   ATP [cytosol] + CoA [cytosol] + H+ [periplasm] + Octanoate (n-C8:0) [periplasm] -> AMP [cytosol] + H+ [cytosol] + Octanoyl-CoA (n-C8:0CoA) [cytosol] + Diphosphate [cytosol]
   Genes: WP_027288753.1 or WP_027289943.1 or WP_081728673.1

89. Fatty-acid-CoA thioesterase (octanoate)
   H2O + Octanoyl-CoA (n-C8:0CoA) -> CoA + H+ + Octanoate (n-C8:0)  (cytosol)

90. Glucosamine-1-phosphate N-acetyltransferase, EC 2.3.1.157
   Acetyl-CoA + D-Glucosamine 1-phosphate -> N-Acetyl-D-glucosamine 1-phosphate + CoA + H+  (cytosol)
   Genes: WP_027288807.1 or WP_027289707.1 or WP_081728421.1 or WP_081728917.1

91. UDP-N-acetylglucosamine diphosphorylase, EC 2.7.7.23
   N-Acetyl-D-glucosamine 1-phosphate + H+ + UTP -> Diphosphate + UDP-N-acetyl-D-glucosamine  (cytosol)
   Genes: WP_027288807.1 or WP_027289707.1 or WP_081728421.1 or WP_081728917.1

92. UDP-N-acetylglucosamine 1-carboxyvinyltransferase, EC 2.5.1.7
   Phosphoenolpyruvate + UDP-N-acetyl-D-glucosamine -> Phosphate + UDP-N-acetyl-3-O-(1-carboxyvinyl)-D-glucosamine  (cytosol)
   Genes: WP_027288134.1

93. UDP-N-acetylenolpyruvoylglucosamine reductase, EC 1.3.1.98
   H+ + NADPH + UDP-N-acetyl-3-O-(1-carboxyvinyl)-D-glucosamine -> NADP+ + UDP-N-acetylmuramate  (cytosol)
   Genes: WP_081728953.1

94. UDP-N-acetylmuramoyl-L-alanine synthetase, EC 6.3.2.8
   L-Alanine + ATP + UDP-N-acetylmuramate -> ADP + H+ + Phosphate + UDP-N-acetylmuramoyl-L-alanine  (cytosol)
   Genes: WP_027289362.1

95. UDP-N-acetylmuramoyl-L-alanyl-D-glutamate synthetase, EC 6.3.2.9
   ATP + D-Glutamate + UDP-N-acetylmuramoyl-L-alanine -> ADP + H+ + Phosphate + UDP-N-acetylmuramoyl-L-alanyl-D-glutamate  (cytosol)
   Genes: WP_051432201.1

96. UDP-N-acetylmuramoyl-L-alanyl-D-glutamyl-meso-2,6-diaminopimelate synthetase, EC 6.3.2.13
   Meso-2,6-Diaminoheptanedioate + ATP + UDP-N-acetylmuramoyl-L-alanyl-D-glutamate -> ADP + H+ + Phosphate + UDP-N-acetylmuramoyl-L-alanyl-D-gamma-glutamyl-meso-2,6-diaminopimelate  (cytosol)
   Genes: WP_027289359.1

97. UTP-glucose-1-phosphate uridylyltransferase (irreversible), EC 2.7.7.9
   D-Glucose 1-phosphate + H+ + UTP -> Diphosphate + UDPglucose  (cytosol)
   Genes: WP_037255842.1

98. UDPglucose 6-dehydrogenase, EC 1.1.1.22
   H2O + 2 NAD+ + UDPglucose -> 3 H+ + 2 NADH + UDP-D-glucuronate  (cytosol)
   Genes: WP_051431921.1 or WP_051432345.1

99. Glutamine-fructose-6-phosphate transaminase, EC 2.6.1.16
   D-Fructose 6-phosphate + L-Glutamine -> D-Glucosamine 6-phosphate + L-Glutamate  (cytosol)
   Genes: WP_027288133.1

100. Phosphoglucosamine mutase, EC 5.4.2.10
   D-Glucosamine 1-phosphate <-> D-Glucosamine 6-phosphate  (cytosol)
   Genes: WP_027288197.1

101. Murein D,D-carboxypeptidase (murein5px4p) (periplasm), EC 3.4.16.4
   H2O + Two disacharide linked murein units, pentapeptide crosslinked tetrapeptide (A2pm->D-ala) (middle of chain) -> D-Alanine + Two disacharide linked murein units, tetrapeptide corsslinked tetrapeptide (A2pm->D-ala) (middle of chain)  (extracellular space)
   Genes: WP_081728560.1

102. Murein D,D-carboxypeptidase (murein5px4px4p) (periplasm), EC 3.4.16.4
   H2O + Three disacharide linked murein units (pentapeptide crosslinked tetrapeptide (A2pm->D-ala) tetrapeptide corsslinked tetrapeptide (A2pm->D-ala)) (middle of chain) -> D-Alanine + Three disacharide linked murein units (tetrapeptide crosslinked tetrapeptide (A2pm->D-ala) & tetrapeptide corsslinked tetrapeptide (A2pm->D-ala)) (middle of chain)  (extracellular space)
   Genes: WP_081728560.1

103. Murein D,D-carboxypeptidase (murein5p5p) (periplasm), EC 3.4.16.4
   H2O + Two linked disacharide pentapeptide murein units (uncrosslinked, middle of chain) -> D-Alanine + Two linked disacharide pentapeptide and tetrapeptide murein units (uncrosslinked, middle of chain)  (extracellular space)
   Genes: WP_081728560.1

104. Murein D,D-carboxypeptidase (murein5p4p) (periplasm), EC 3.4.16.4
   H2O + Two linked disacharide pentapeptide and tetrapeptide murein units (uncrosslinked, middle of chain) -> D-Alanine + Two linked disacharide tetrapeptide murein units (uncrosslinked, middle of chain)  (extracellular space)
   Genes: WP_081728560.1

105. Murein D,D-carboxypeptidase (murein5p3p) (periplasm), EC 3.4.16.4
   H2O + Two linked disacharide pentapeptide and tripeptide murein units (uncrosslinked, middle of chain) -> D-Alanine + Two linked disacharide tetrapeptide and tripeptide murein units (uncrosslinked, middle of chain)  (extracellular space)
   Genes: WP_081728560.1

106. Myo-inositol 1-phosphatase, EC 3.1.3.25
   H2O + 1D-myo-Inositol 1-phosphate -> Myo-Inositol + Phosphate  (cytosol)
   Genes: WP_027288314.1 or WP_081728433.1

107. Undecaprenyl-diphosphatase
   H2O + Undecaprenyl diphosphate -> H+ + Phosphate + Undecaprenyl phosphate  (cytosol)
   Genes: WP_027287983.1

108. Undecaprenyl phosphate 4-amino-4-deoxy L-arabinose synthase
   Undecaprenyl phosphate + Uridine 5''-diphospho-{beta}-4-deoxy-4-amino-L-arabinose -> Undecaprenyl phosphate-4-amino-4-deoxy-L-arabinose + UDP  (cytosol)
   Genes: WP_051432371.1

109. Undecaprenyl-diphosphatase (periplasm)
   H2O + Undecaprenyl diphosphate -> H+ + Phosphate + Undecaprenyl phosphate  (extracellular space)
   Genes: WP_027287983.1

110. GDP-mannose phyrophosphatase, EC 3.6.1.21
   GDP-D-mannose + H2O -> GMP + 2 H+ + D-Mannose 1-phosphate  (cytosol)

111. Mannose-1-phosphate guanylyltransferase (GDP), EC 2.7.7.22
   GDP + H+ + D-Mannose 1-phosphate -> GDP-D-mannose + Phosphate  (cytosol)
   Genes: WP_027289791.1

Genes: WP_027287404.1, WP_027288983.1, WP_027287106.1, WP_027289242.1, WP_027289662.1, WP_051431868.1, WP_081728551.1, WP_027287103.1, WP_027287405.1, WP_027288886.1, WP_027289240.1, WP_051431979.1, WP_027289364.1, WP_037255545.1, WP_037255819.1, WP_027289120.1, WP_027288753.1, WP_027289943.1, WP_081728673.1, WP_027288807.1, WP_027289707.1, WP_081728421.1, WP_081728917.1, WP_037255842.1, WP_027288133.1, WP_027289791.1, WP_081728560.1, WP_027288314.1, WP_081728433.1, WP_027289360.1, WP_027288197.1, WP_027289359.1, WP_027288134.1, WP_051432202.1, WP_051432201.1, WP_027289362.1, WP_081728953.1, WP_027287983.1, WP_051431921.1, WP_051432345.1, WP_037256472.1, WP_051432371.1